Fatty acid degradation - Mucilaginibacter celer
KEGG pathway muh00071
Organism: Mucilaginibacter celer (Prokaryotes > Bacteria > Bacteroidota > Mucilaginibacter)
Derived from the reference map by orthology, which does not show that the pathway is active here.
Class: Metabolism > Lipid metabolism

Reactions
- 3-Oxohexanoyl-CoA <=> Butanoyl-CoA + Acetyl-CoA. Acetyl-CoA + Butanoyl-CoA <=> CoA + 3-Oxohexanoyl-CoA (R01177, EC 2.3.1.9). Catalysed by acetyl-CoA C-acetyltransferase: HYN43_013455.
- Acetoacetyl-CoA <=> Acetyl-CoA. 2 Acetyl-CoA <=> CoA + Acetoacetyl-CoA (R00238, EC 2.3.1.9). Catalysed by acetyl-CoA C-acetyltransferase: HYN43_013455.
- Hexadecanoic acid <=> Palmitoyl-CoA. ATP + Hexadecanoic acid + CoA <=> AMP + Palmitoyl-CoA + Diphosphate (R01280, EC 6.2.1.3). Catalysed by long-chain-fatty-acid---CoA ligase: HYN43_012635.
- Glutaryl-CoA => Crotonoyl-CoA. Glutaryl-CoA + FAD <=> FADH2 + Crotonoyl-CoA + CO2 (R02487, EC 1.3.8.6). Catalysed by glutaryl-CoA dehydrogenase: HYN43_012010.
- Primary alcohol <=> Aldehyde. Primary alcohol + NAD+ <=> Aldehyde + NADH + H+ (R00623, EC 1.1.1.1). Catalysed by S-(hydroxymethyl)glutathione dehydrogenase / alcohol dehydrogenase: HYN43_007870; alcohol dehydrogenase, propanol-preferring: adhP (HYN43_007495).
- Aldehyde <=> Fatty acid. Aldehyde + NAD+ + H2O <=> Fatty acid + NADH + H+ (R00631, EC 1.2.1.3). Catalysed by aldehyde dehydrogenase (NAD+): HYN43_003120, HYN43_008665.

Modules complete in this genome
- beta-Oxidation, acyl-CoA synthesis (M00086)
